Mineral absorption - Myotis myotis (greater mouse-eared bat)
KEGG pathway mmyo04978
Organism: Myotis myotis (greater mouse-eared bat) (Eukaryotes > Animals > Mammals > Chiroptera)
Genes are placed on KEGG's reference pathway by orthology. The organism may not use every step.
Class: Organismal Systems > Digestive system

## Interactions and regulation (reference wiring, genes placed by orthology)
- Key: -> activation, -| inhibition, => induced expression, =| repressed expression, --- binding, -+- dissociation, ..> indirect effect, -/- lost interaction, ... state change.
- Calcitriol --- VDR
- VDR => SLC34A3 group (SLC34A3, SLC34A1, SLC34A2, 118657070 [SLC34A], 118663032 [SLC34A]); 118666317 [TRPV6]; S100G; ATP2B1 group (ATP2B1, ATP2B3, ATP2B2, ATP2B4); SLC8A2/SLC8A3/SLC8A1
- Calcium cation --- S100G
- S100G -+- Calcium cation
- SLC40A1 --- HEPH/HEPHL1
- Fe3+ --- TF
- Copper --- ATOX1

## Genes
- HMOX1 (118650992): heme oxygenase 1 [K00510; EC 1.14.14.18]
- FTH1 (118649031): ferritin heavy chain [K00522; EC 1.16.3.1]
- 118653542: ferritin heavy chain-like [K00522; EC 1.16.3.1]
- 118653573: ferritin heavy chain-like [K00522; EC 1.16.3.1]
- 118653575: ferritin heavy chain-like [K00522; EC 1.16.3.1]
- 118653584: ferritin heavy chain-like [K00522; EC 1.16.3.1]
- 118667730: ferritin heavy chain-like [K00522; EC 1.16.3.1]
- FXYD2 (118664255): sodium/potassium-transporting ATPase subunit gamma [K01538]
- ATP1A2 (118673132): sodium/potassium-transporting ATPase subunit alpha-2 [K01539; EC 7.2.2.13]
- 118673235: sodium/potassium-transporting ATPase subunit alpha-4-like [K01539; EC 7.2.2.13]
- ATP1A1 (118673770): sodium/potassium-transporting ATPase subunit alpha-1 [K01539; EC 7.2.2.13]
- ATP1A3 (118674644): sodium/potassium-transporting ATPase subunit alpha-3 isoform X1 [K01539; EC 7.2.2.13]
- ATP1B4 (118653377): protein ATP1B4 [K01540]
- ATP1B3 (118668107): sodium\/potassium-transporting ATPase subunit beta-3 isoform X1 [K01540]
- ATP1B2 (118672304): sodium\/potassium-transporting ATPase subunit beta-2 [K01540]
- ATP1B1 (118673042): sodium\/potassium-transporting ATPase subunit beta-1 [K01540]
- 118666317: transient receptor potential cation channel subfamily V member 6 [K04975]
- TRPM6 (118667452): transient receptor potential cation channel subfamily M member 6 isoform X1 [K04981; EC 2.7.11.1]
- TRPM7 (118651760): transient receptor potential cation channel subfamily M member 7 isoform X1 [K04982; EC 2.7.11.1]
- CLCN2 (118677203): chloride channel 2 [K05011]
- SLC6A19 (118657066): sodium-dependent neutral amino acid transporter B(0)AT1 [K05334]
- SLC8A2 (118652823): solute carrier family 8 (sodium/calcium exchanger) [K05849]
- SLC8A3 (118657406): solute carrier family 8 (sodium/calcium exchanger) [K05849]
- SLC8A1 (118669067): solute carrier family 8 (sodium/calcium exchanger) [K05849]
- ATP2B1 (118650773): plasma membrane calcium-transporting ATPase 1 isoform X1 [K05850; EC 7.2.2.10]
- ATP2B3 (118654086): plasma membrane calcium-transporting ATPase 3 isoform X1 [K05850; EC 7.2.2.10]
- ATP2B2 (118668061): plasma membrane calcium-transporting ATPase 2 isoform X1 [K05850; EC 7.2.2.10]
- ATP2B4 (118672983): plasma membrane calcium-transporting ATPase 4 isoform X1 [K05850; EC 7.2.2.10]
- ATOX1 (118658642): copper chaperone [K07213]
- 118661599: cytochrome b reductase 1 [K08370; EC 7.2.1.3]
- VDR (118650200): vitamin D3 receptor [K08539]
- SLC9A3 (118655903): solute carrier family 9 (sodium/hydrogen exchanger), member 3 [K12040]
- FTL (118655435): ferritin light chain [K13625]
- 118655983: ferritin light chain 1-like [K13625]
- 118663434: ferritin light chain-like [K13625]
- 118664852: ferritin light chain-like [K13625]
- 118668893: ferritin light chain-like [K13625]
- 118673276: ferritin light chain 1-like [K13625]
- 118678556: ferritin light chain-like [K13625]
- 118678586: ferritin light chain-like [K13625]
- SLC26A3 (118666559): solute carrier family 26 (chloride anion exchanger), member 3 [K14078]
- 118655523: sodium/glucose cotransporter 1-like [K14158]
- SLC5A1 (118678207): sodium/glucose cotransporter 1 isoform X1 [K14158]
- SLC46A1 (118671854): MFS transporter, PCFT/HCP family, solute carrier family 46 (folate transporter), member 1 [K14613]
- SLC34A3 (118655308): sodium-dependent phosphate transport protein 2C isoform X1 [K14683]
- 118657070: sodium-dependent phosphate transport protein 2B-like [K14683]
- SLC34A1 (118659052): sodium-dependent phosphate transport protein 2A isoform X1 [K14683]
- 118663032: sodium-dependent phosphate transport protein 2B-like [K14683]
- SLC34A2 (118667372): sodium-dependent phosphate transport protein 2B [K14683]
- SLC40A1 (118661683): solute carrier family 40 (iron-regulated transporter), member 1 [K14685]
- SLC31A1 (118667168): solute carrier family 31 (copper transporter), member 1 [K14686]
- 118661446: solute carrier family 30 (zinc transporter), member 1 [K14688]
- SLC30A1 (118672975): solute carrier family 30 (zinc transporter), member 1 [K14688]
- SLC26A9 (118673769): solute carrier family 26 (sulfate anion transporter), member 9 [K14706]
- SLC39A4 (118653165): zinc transporter ZIP4 [K14710]
- S100G (118654079): protein S100-G [K14734]
- HEPH (118654654): hephaestin [K14735; EC 1.16.3.1]
- HEPHL1 (118664510): ferroxidase HEPHL1 [K14735; EC 1.16.3.1]
- TF (118668162): serotransferrin isoform X1 [K14736]
- STEAP1 (118666251): metalloreductase STEAP1 isoform X1 [K14737; EC 1.16.1.-]
- STEAP2 (118666250): metalloreductase STEAP2 isoform X1 [K14738; EC 1.16.1.-]
- ATP7B (118651343): LOW QUALITY PROTEIN: copper-transporting ATPase 2 [K17686; EC 7.2.2.8]
- ATP7A (118653849): copper-transporting ATPase 1 [K17686; EC 7.2.2.8]
- SLC11A2 (118649602): natural resistance-associated macrophage protein 2 isoform X1 [K21398]
- HMOX2 (118655950): heme oxygenase 2 [K21418; EC 1.14.14.18]
